Organism: Acinetobacter higginsii. Proteins placed by automatic annotation (unreviewed entries).

Sub-pathway: 2-oxobutanoate from L-threonine
Step 1 of 1: threonine ammonia-lyase (EC 4.3.1.19). Genes: ilvA (F902_02655, U3H246)
  L-threonine = 2-oxobutanoate + NH4(+) [RHEA:22108]

Sub-pathway: L-isoleucine from 2-oxobutanoate
Step 1 of 4: acetolactate synthase (EC 2.2.1.6). Genes: F902_04254 (N9R3F6), F902_04253 (U3H245)
  2 pyruvate + H(+) = (2S)-2-acetolactate + CO2 [RHEA:25249]
Step 2 of 4: ketol-acid reductoisomerase (NADP(+)) (EC 1.1.1.86); ketol-acid reductoisomerase [NAD(P)(+)] (EC 1.1.1.383). Genes: ilvC (F902_04255, N8XR63)
  (2R)-2,3-dihydroxy-3-methylbutanoate + NADP(+) = (2S)-2-acetolactate + NADPH + H(+) [RHEA:22068]
  (2R,3R)-2,3-dihydroxy-3-methylpentanoate + NADP(+) = (S)-2-ethyl-2-hydroxy-3-oxobutanoate + NADPH + H(+) [RHEA:13493]
Step 3 of 4: dihydroxy-acid dehydratase (EC 4.2.1.9). Genes: ilvD (F902_01207, N9RRU1)
  (2R,3R)-2,3-dihydroxy-3-methylpentanoate = (S)-3-methyl-2-oxopentanoate + H2O [RHEA:27694]
  (2R)-2,3-dihydroxy-3-methylbutanoate = 3-methyl-2-oxobutanoate + H2O [RHEA:24809]
Step 4 of 4: branched-chain-amino-acid transaminase (EC 2.6.1.42). Genes: ilvE (F902_04062, N9R579)
  L-leucine + 2-oxoglutarate = 4-methyl-2-oxopentanoate + L-glutamate [RHEA:18321]
  L-isoleucine + 2-oxoglutarate = (S)-3-methyl-2-oxopentanoate + L-glutamate [RHEA:24801]
  L-valine + 2-oxoglutarate = 3-methyl-2-oxobutanoate + L-glutamate [RHEA:24813]

Pathway: L-isoleucine biosynthesis (amino-acid biosynthesis) in Acinetobacter higginsii.
